Thiamine diphosphate biosynthesis in Bulleidia extructa W1219

Class: Cofactor biosynthesis. Proteins placed by automatic annotation (unreviewed entries).

Member: tRNA uracil 4-sulfurtransferase (EC 2.8.1.4). Genes: thiI (HMPREF9013_0281, D2MP56)
  [ThiI sulfur-carrier protein]-S-sulfanyl-L-cysteine + a uridine in tRNA + 2 reduced [2Fe-2S]-[ferredoxin] + ATP + H(+) = [ThiI sulfur-carrier protein]-L-cysteine + a 4-thiouridine in tRNA + 2 oxidized [2Fe-2S]-[ferredoxin] + AMP + diphosphate [RHEA:24176]
  [ThiS sulfur-carrier protein]-C-terminal Gly-Gly-AMP + S-sulfanyl-L-cysteinyl-[cysteine desulfurase] + AH2 = [ThiS sulfur-carrier protein]-C-terminal-Gly-aminoethanethioate + L-cysteinyl-[cysteine desulfurase] + A + AMP + 2 H(+) [RHEA:43340]
